MapMan bin: Lipid metabolism > lipid trafficking > endoplasmic reticulum-plastid lipid transfer > phospholipid transverse translocation > phospholipid scramblase
Species: Physcomitrium patens
Database: MapMan bin assignment (MapMan store resource 542)
Identifier: 5.7.3.1.2
Parent bin: Lipid metabolism > lipid trafficking > endoplasmic reticulum-plastid lipid transfer > phospholipid transverse translocation

Genes assigned to this bin (3):
- pp3c3_18900v3.1
- pp3c5_23880v3.1
- pp3c5_23890v3.1
